fwgem Scytosiphon promiscuus MALE: TCA cycle IV (2-oxoglutarate decarboxylase)
Organism: Scytosiphon promiscuus
6 reactions and 22 genes.

- (S)-malate <=> fumarate + H2O in the cytosol. (S)-Malate hydro-lyase, encoded by (S_promiscuus_M_contig38_11667_1) or (S_promiscuus_M_contig25_7279_1) or (S_promiscuus_M_contig49_14146_1) or (S_promiscuus_M_contig3_9475_1) or (S_promiscuus_M_contig25_7280_1) or (S_promiscuus_M_contig107_1333_1) or (S_promiscuus_M_contig25_7277_1) or (S_promiscuus_M_contig107_1329_1) or (S_promiscuus_M_contig25_7276_1).
- an electron-transfer quinone + succinate <=> an electron-transfer quinol + fumarate in the cytosol. RXN-14971, encoded by (S_promiscuus_M_contig20_5968_1) or (S_promiscuus_M_contig60_16627_1) or (S_promiscuus_M_contig26_7677_1) or (S_promiscuus_M_contig19_4366_1).
- D-threo-isocitrate + NADP+ <=> 2-oxoglutarate + CO2 + NADPH in the cytosol. IDH (ambiguous), encoded by S_promiscuus_M_contig10_1212_1.
- (S)-malate + NAD+ <=> oxaloacetate + NADH + H+ in the cytosol. (S)-malate:NAD+ oxidoreductase, encoded by (S_promiscuus_M_contig7_17443_1) or (S_promiscuus_M_contig7_17309_1) or (S_promiscuus_M_contig9_19115_1) or (S_promiscuus_M_contig17_3836_1) or (S_promiscuus_M_contig9_18647_1).
- acetyl-CoA + H2O + oxaloacetate => citrate + CoA + H+ in the cytosol. Citrate oxaloacetate-lyase ((pro-3S)-CH2COO- -> acetyl-CoA), encoded by S_promiscuus_M_contig2_5413_1.
- succinate semialdehyde + NADP+ + H2O => succinate + NADPH + 2 H+ in the cytosol. Succinate-semialdehyde:NADP+ oxidoreductase, encoded by (S_promiscuus_M_contig2_4759_1) or (S_promiscuus_M_contig53_15395_1).

Genes: S_promiscuus_M_contig2_5413_1, S_promiscuus_M_contig38_11667_1, S_promiscuus_M_contig25_7279_1, S_promiscuus_M_contig49_14146_1, S_promiscuus_M_contig3_9475_1, S_promiscuus_M_contig25_7280_1, S_promiscuus_M_contig107_1333_1, S_promiscuus_M_contig25_7277_1, S_promiscuus_M_contig107_1329_1, S_promiscuus_M_contig25_7276_1, S_promiscuus_M_contig10_1212_1, S_promiscuus_M_contig7_17443_1, S_promiscuus_M_contig7_17309_1, S_promiscuus_M_contig9_19115_1, S_promiscuus_M_contig17_3836_1, S_promiscuus_M_contig9_18647_1, S_promiscuus_M_contig20_5968_1, S_promiscuus_M_contig60_16627_1, S_promiscuus_M_contig26_7677_1, S_promiscuus_M_contig19_4366_1, S_promiscuus_M_contig2_4759_1, S_promiscuus_M_contig53_15395_1